Organism: Eragrostis curvula
Source: MapMan bin assignment (PLAZA 5.0)

Genes assigned to this bin (1):
- EJB05_06093

MapMan bin: Vesicle trafficking > post-Golgi trafficking > vesicle tethering > GARP/EARP complexes > component VPS52/POK
Identifier: 22.3.4.8.2
Parent bin: Vesicle trafficking > post-Golgi trafficking > vesicle tethering > GARP/EARP complexes
